O-Antigen nucleotide sugar biosynthesis - Pantoea phytostimulans
KEGG pathway pphi00541
Organism: Pantoea phytostimulans (Prokaryotes > Bacteria > Enterobacteria > Pantoea)
Derived from the reference map by orthology, which does not show that the pathway is active here.
Only part of this genome's gene assignments is listed here.
Class: Metabolism > Glycan biosynthesis and metabolism

ADP-LDmanHep biosynthesis, sedoheptulose-7P => ADP-LDmanHep (module M00064, complete in this genome):
(1) Sedoheptulose 7-phosphate <=> D-glycero-beta-D-manno-Heptose 7-phosphate (R05645, EC 5.3.1.28). Catalysed by D-sedoheptulose 7-phosphate isomerase: lpcA (ACF2G4_00035).
(2) D-glycero-beta-D-manno-Heptose 7-phosphate => D-glycero-beta-D-manno-Heptose 1,7-bisphosphate. ATP + D-glycero-beta-D-manno-Heptose 7-phosphate <=> ADP + D-glycero-beta-D-manno-Heptose 1,7-bisphosphate (R05646, EC 2.7.1.167). Catalysed by D-beta-D-heptose 7-phosphate kinase / D-beta-D-heptose 1-phosphate adenosyltransferase: hldE (ACF2G4_11600).
(3) D-glycero-beta-D-manno-Heptose 1,7-bisphosphate => D-glycero-beta-D-manno-Heptose 1-phosphate. D-glycero-beta-D-manno-Heptose 1,7-bisphosphate + H2O <=> D-glycero-beta-D-manno-Heptose 1-phosphate + Orthophosphate (R05647, EC 3.1.3.82). Catalysed by D-glycero-D-manno-heptose 1,7-bisphosphate phosphatase: gmhB (ACF2G4_18295).
(4) D-glycero-beta-D-manno-Heptose 1-phosphate => ADP-D-glycero-beta-D-manno-heptose. ATP + D-glycero-beta-D-manno-Heptose 1-phosphate <=> Diphosphate + ADP-D-glycero-beta-D-manno-heptose (R05644, EC 2.7.7.70). Catalysed by D-beta-D-heptose 7-phosphate kinase / D-beta-D-heptose 1-phosphate adenosyltransferase: hldE.
(5) ADP-D-glycero-beta-D-manno-heptose <=> ADP-L-glycero-beta-D-manno-heptose (R05176, EC 5.1.3.20). Catalysed by ADP-L-glycero-D-manno-heptose 6-epimerase: rfaD (ACF2G4_14025).

CMP-KDO biosynthesis, ribulose-5P => CMP-KDO (module M00063, complete in this genome):
(1) D-Ribulose 5-phosphate <=> D-Arabinose 5-phosphate. D-Arabinose 5-phosphate <=> D-Ribulose 5-phosphate (R01530, EC 5.3.1.13). Catalysed by arabinose-5-phosphate isomerase: kdsD (ACF2G4_16465).
(2) D-Arabinose 5-phosphate => 3-Deoxy-D-manno-octulosonate 8-phosphate. 3-Deoxy-D-manno-octulosonate 8-phosphate + Orthophosphate <=> Phosphoenolpyruvate + D-Arabinose 5-phosphate + H2O (R03254, EC 2.5.1.55). Catalysed by 2-dehydro-3-deoxyphosphooctonate aldolase (KDO 8-P synthase): kdsA (ACF2G4_03885).
(3) 3-Deoxy-D-manno-octulosonate 8-phosphate => 3-Deoxy-D-manno-octulosonate. 3-Deoxy-D-manno-octulosonate 8-phosphate + H2O <=> 3-Deoxy-D-manno-octulosonate + Orthophosphate (R03350, EC 3.1.3.45). Catalysed by 3-deoxy-D-manno-octulosonate 8-phosphate phosphatase (KDO 8-P phosphatase): kdsC (ACF2G4_16460).
(4) 3-Deoxy-D-manno-octulosonate => CMP-3-deoxy-D-manno-octulosonate. CTP + 3-Deoxy-D-manno-octulosonate <=> Diphosphate + CMP-3-deoxy-D-manno-octulosonate (R03351, EC 2.7.7.38). Catalysed by 3-deoxy-manno-octulosonate cytidylyltransferase (CMP-KDO synthetase): kdsB (ACF2G4_02550).

dTDP-D-Fuc4NAc biosynthesis, Glc-1P => dTDP-D-Fuc4NAc (module M01025, complete in this genome):
(1) D-Glucose 1-phosphate => dTDP-glucose. dTTP + D-Glucose 1-phosphate <=> Diphosphate + dTDP-glucose (R02328, EC 2.7.7.24). Catalysed by glucose-1-phosphate thymidylyltransferase: rfbA (ACF2G4_15215).
(2) dTDP-glucose => dTDP-4-oxo-6-deoxy-D-glucose. dTDP-glucose <=> dTDP-4-oxo-6-deoxy-D-glucose + H2O (R06513, EC 4.2.1.46). Catalysed by dTDP-glucose 4,6-dehydratase: rfbB (ACF2G4_15210).
(3) dTDP-4-oxo-6-deoxy-D-glucose => dTDP-4-amino-4,6-dideoxy-D-galactose. dTDP-4-amino-4,6-dideoxy-D-galactose + 2-Oxoglutarate <=> dTDP-4-oxo-6-deoxy-D-glucose + L-Glutamate (R04438, EC 2.6.1.59). Catalysed by dTDP-4-amino-4,6-dideoxygalactose transaminase: rffA (ACF2G4_15225).
(4) dTDP-4-amino-4,6-dideoxy-D-galactose => dTDP-4-acetamido-4,6-dideoxy-alpha-D-galactose. Reaction R10142.

GDP-DDmanHep biosynthesis, sedoheptulose-7P => GDP-DDmanHep (module M01028, partly present):
(1) Sedoheptulose 7-phosphate <=> D-glycero-alpha-D-manno-Heptose 7-phosphate (R09769, EC 5.3.1.28). Catalysed by D-sedoheptulose 7-phosphate isomerase: lpcA.
(2) D-glycero-alpha-D-manno-Heptose 7-phosphate => D-glycero-alpha-D-manno-Heptose 1,7-bisphosphate. Reaction R09770.
(3) D-glycero-alpha-D-manno-Heptose 1,7-bisphosphate => D-glycero-alpha-D-manno-Heptose 1-phosphate. D-glycero-alpha-D-manno-Heptose 1,7-bisphosphate + H2O <=> D-glycero-alpha-D-manno-Heptose 1-phosphate + Orthophosphate (R09771, EC 3.1.3.83). Catalysed by D-glycero-D-manno-heptose 1,7-bisphosphate phosphatase: gmhB.
(4) D-glycero-alpha-D-manno-Heptose 1-phosphate => GDP-D-glycero-alpha-D-manno-heptose. Reaction R09772.

Further reactions:
  GDP-mannose => GDP-4-dehydro-6-deoxy-D-mannose. GDP-mannose <=> GDP-4-dehydro-6-deoxy-D-mannose + H2O (R00888, EC 4.2.1.47). Catalysed by GDPmannose 4,6-dehydratase: gmd (ACF2G4_07850).
  UDP-N-acetyl-alpha-D-glucosamine <=> UDP-N-acetyl-D-mannosamine (R00420, EC 5.1.3.14). Catalysed by UDP-N-acetylglucosamine 2-epimerase (non-hydrolysing): wecB (ACF2G4_15200).
  D-Glucose 1-phosphate <=> UDP-glucose. UTP + D-Glucose 1-phosphate <=> Diphosphate + UDP-glucose (R00289, EC 2.7.7.9). Catalysed by UTP--glucose-1-phosphate uridylyltransferase: galU (ACF2G4_06100), galF (ACF2G4_07870).
  N-Acetyl-alpha-D-glucosamine 1-phosphate => UDP-N-acetyl-alpha-D-glucosamine. UTP + N-Acetyl-alpha-D-glucosamine 1-phosphate <=> Diphosphate + UDP-N-acetyl-alpha-D-glucosamine (R00416, EC 2.7.7.23). Catalysed by bifunctional UDP-N-acetylglucosamine pyrophosphorylase / glucosamine-1-phosphate N-acetyltransferase: glmU (ACF2G4_14450).

Modules complete in this genome:
  CMP-KDO biosynthesis, ribulose-5P => CMP-KDO (M00063)
  ADP-LDmanHep biosynthesis, sedoheptulose-7P => ADP-LDmanHep (M00064)
  UDP-ManNAcA biosynthesis, UDP-GlcNAc => UDP-ManNAcA (M01014)
  dTDP-D-Fuc4NAc biosynthesis, Glc-1P => dTDP-D-Fuc4NAc (M01025)
  GDP-6-deoxy-Tal biosynthesis, GDP-Man => GDP-6-deoxy-Tal (M01019)
